Bacillus tropicus FDAARGOS_782

Carbohydrate-active enzymes of this genome, by CAZy family (locus or protein name [GenBank protein]).
Taxonomy ID: 2026188
Lineage: cellular organisms; Bacteria; Bacillati; Bacillota; Bacilli; Caryophanales; Bacillaceae; Bacillus; Bacillus cereus group
Glycoside Hydrolases (GH) in 27 proteins; GlycosylTransferases (GT) in 41 proteins; Carbohydrate Esterases (CE) in 12 proteins; Auxiliary Activitys (AA) in 2 proteins; Carbohydrate-Binding Modules (CBM) in 18 proteins

GH4 (1): FOC76_06280 (CelF) [QKH55140.1]
GH8 (1): FOC76_18805 [QKH57450.1]
GH13 (5): FOC76_01735 (TreC) [QKH54361.1]; FOC76_26155 [QKH58809.1]; FOC76_14845 (AmyS) [QKH56727.1]; FOC76_12210 (MalL) [QKH56224.1]; FOC76_02790 [QKH54545.1]
GH18 (1): FOC76_13675 [QKH56505.1]
GH18+CBM2 (1): FOC76_02715 [QKH54530.1]
GH18+CE4+GT2 (1): FOC76_15160 [QKH59084.1]
GH23 (1): FOC76_23670 [QKH58342.1]
GH25 (2): FOC76_15075 [QKH56772.1]; FOC76_18215 [QKH57342.1]
GH32 (1): FOC76_01030 (ScrB) [QKH54247.1]
GH73 (1): FOC76_23140 [QKH58241.1]
GH78 (1): FOC76_21230 [QKH57887.1]
GH113 (1): FOC76_15815 [QKH56906.1]
GH126 (1): FOC76_06210 [QKH55126.1]
GH170 (3): FOC76_00625 [QKH54169.1]; FOC76_00870 [QKH54216.1]; FOC76_00840 [QKH54210.1]
GHnc (1): FOC76_22420 [QKH58108.1]
GT1 (3): FOC76_18970 [QKH57482.1]; FOC76_18270 [QKH57353.1]; FOC76_21855 [QKH59125.1]
GT2 (8): FOC76_05185 [QKH54926.1]; FOC76_24040 [QKH58409.1]; FOC76_21045 [QKH57854.1]; FOC76_06135 [QKH55111.1]; FOC76_15145 [QKH56784.1]; FOC76_05210 [QKH54931.1]; FOC76_25900 [QKH58758.1]; FOC76_25920 [QKH58762.1]
GT2+GT2 (6): FOC76_02405 [QKH58979.1]; FOC76_22550 [QKH58132.1]; FOC76_17165 [QKH57147.1]; FOC76_17150 [QKH57145.1]; FOC76_02420 [QKH54473.1]; FOC76_17155 [QKH59100.1]
GT4 (5): FOC76_08355 [QKH55501.1]; FOC76_24315 (BshA) [QKH58459.1]; FOC76_05245 [QKH54938.1]; FOC76_24035 [QKH58408.1]; FOC76_05965 [QKH55078.1]
GT5 (1): FOC76_07795 (GlgA) [QKH55395.1]
GT26 (1): FOC76_05250 [QKH54939.1]
GT28 (4): FOC76_12735 (MurG) [QKH59068.1]; FOC76_13555 [QKH56481.1]; FOC76_02385 [QKH54468.1]; FOC76_10855 (MurG) [QKH55980.1]
GT35 (1): FOC76_07800 (GlgP) [QKH55396.1]
GT51 (5): FOC76_24715 [QKH58533.1]; FOC76_02145 [QKH54438.1]; FOC76_26560 [QKH58886.1]; FOC76_05475 [QKH54983.1]; FOC76_20725 [QKH57795.1]
GT102 (1): FOC76_21040 [QKH57853.1]
GT119 (4): FOC76_12730 (SpovE) [QKH56321.1]; FOC76_12550 [QKH56290.1]; FOC76_11485 [QKH56087.1]; FOC76_25925 [QKH58763.1]
GT121 (1): FOC76_24045 [QKH58410.1]
CE4 (9): FOC76_04030 (PdaB) [QKH54735.1]; FOC76_13270 [QKH56426.1]; FOC76_23050 [QKH58224.1]; FOC76_06305 [QKH55145.1]; FOC76_22395 [QKH58104.1]; FOC76_22460 [QKH58115.1]; FOC76_02515 (PdaA) [QKH54492.1]; FOC76_17525 [QKH57216.1]; FOC76_14195 (PdaB) [QKH59076.1]
CE9 (1): FOC76_12000 (NagA) [QKH59059.1]
CE14 (1): FOC76_24320 (Bshb1) [QKH58460.1]
AA10 (1): FOC76_18105 [QKH57320.1]
AA10+CBM5 (1): FOC76_18275 [QKH57354.1]
CBM32 (1): FOC76_19915 [QKH57646.1]
CBM34+GH13 (1): FOC76_12215 [QKH56225.1]
CBM41+CBM48+GH13 (1): FOC76_18565 (PulA) [QKH57408.1]
CBM48+GH13 (1): FOC76_07780 (GlgB) [QKH55392.1]
CBM50 (4): FOC76_24595 [QKH58510.1]; FOC76_09830 (SpoviD) [QKH55782.1]; FOC76_24560 [QKH58504.1]; FOC76_10005 (ExsA) [QKH55817.1]
CBM50+CBM50 (2): FOC76_13480 [QKH56468.1]; FOC76_19905 [QKH57645.1]
CBM50+CBM50+GH18 (1): FOC76_14245 [QKH56614.1]
CBM68+CBM48+GH13 (1): FOC76_08645 (PulA) [QKH55558.1]
CBM92 (2): FOC76_15935 [QKH56924.1]; FOC76_19770 [QKH57627.1]